Pathway: Fructose and mannose metabolism - Desulfatibacillum aliphaticivorans
KEGG pathway dal00051
Organism: Desulfatibacillum aliphaticivorans (Prokaryotes > Bacteria > Thermodesulfobacteriota > Desulfatibacillum)
Projected from a reference pathway through KEGG orthologs, so not all of it need apply to this organism.
Class: Metabolism > Carbohydrate metabolism

GDP-Man biosynthesis, Man => GDP-Man (module M01015, partly present):
(1) D-Mannose => D-Mannose 6-phosphate. Reaction R01326. No gene is listed for this step.
(2) D-Mannose 6-phosphate <=> D-Mannose 1-phosphate (R01818, EC 5.4.2.8). Catalysed by phosphomannomutase / phosphoglucomutase: Dalk_2389.
(3) D-Mannose 1-phosphate => GDP-mannose. GTP + D-Mannose 1-phosphate <=> Diphosphate + GDP-mannose (R00885, EC 2.7.7.13). Catalysed by mannose-1-phosphate guanylyltransferase: Dalk_1490.

Further reactions:
D-Fructose 6-phosphate => D-Fructose 1,6-bisphosphate. ATP + D-Fructose 6-phosphate <=> ADP + D-Fructose 1,6-bisphosphate (R00756, EC 2.7.1.11). Catalysed by 6-phosphofructokinase 1: Dalk_3448; ATP-dependent phosphofructokinase / diphosphate-dependent phosphofructokinase: Dalk_1022.
D-Fructose 6-phosphate <=> D-Fructose 1,6-bisphosphate. Diphosphate + D-Fructose 6-phosphate <=> Orthophosphate + D-Fructose 1,6-bisphosphate (R00764, EC 2.7.1.90). Catalysed by diphosphate-dependent phosphofructokinase: Dalk_5211; ATP-dependent phosphofructokinase / diphosphate-dependent phosphofructokinase: Dalk_1022.
D-Fructose 1,6-bisphosphate <=> D-Glyceraldehyde 3-phosphate. D-Fructose 1,6-bisphosphate <=> Glycerone phosphate + D-Glyceraldehyde 3-phosphate (R01068, EC 4.1.2.13). Catalysed by fructose-bisphosphate aldolase, class II: Dalk_5159; fructose-bisphosphate aldolase / 2-amino-3,7-dideoxy-D-threo-hept-6-ulosonate synthase: Dalk_1758, Dalk_5262.
D-Glyceraldehyde 3-phosphate <=> Glycerone phosphate (R01015, EC 5.3.1.1). Catalysed by triosephosphate isomerase (TIM): Dalk_1354.
D-Fructose 1-phosphate <=> Glycerone phosphate + D-Glyceraldehyde (R02568, EC 4.1.2.13). Catalysed by fructose-bisphosphate aldolase, class II: Dalk_5159; fructose-bisphosphate aldolase / 2-amino-3,7-dideoxy-D-threo-hept-6-ulosonate synthase: Dalk_1758, Dalk_5262.
D-Mannose => D-Mannose 6-phosphate. Protein N(pi)-phospho-L-histidine + D-Mannose <=> Protein histidine + D-Mannose 6-phosphate (R02630, EC 2.7.1.191). Catalysed by mannose PTS system EIIA component: Dalk_1357.
2-(alpha-D-Mannosyl)-3-phosphoglycerate => 2-O-(alpha-D-Mannosyl)-D-glycerate. 2-(alpha-D-Mannosyl)-3-phosphoglycerate + H2O <=> 2-O-(alpha-D-Mannosyl)-D-glycerate + Orthophosphate (R05790, EC 3.1.3.70). Catalysed by mannosyl-3-phosphoglycerate phosphatase: Dalk_4107.
D-Sorbitol <=> D-Fructose. D-Sorbitol + NAD+ <=> D-Fructose + NADH + H+ (R00875, EC 1.1.1.14). Catalysed by L-iditol 2-dehydrogenase: Dalk_2577.
L-Fuculose 1-phosphate => (S)-Lactaldehyde + Glycerone phosphate. L-Fuculose 1-phosphate <=> Glycerone phosphate + (S)-Lactaldehyde (R02262, EC 4.1.2.17). Catalysed by L-fuculose-phosphate aldolase: Dalk_2574.
